Pathway: Glycolysis / Gluconeogenesis - Phocaeicola dorei HS1_L_1_B_010
KEGG pathway bdo00010
Organism: Phocaeicola dorei HS1_L_1_B_010 (Prokaryotes > Bacteria > Bacteroidota > Phocaeicola)
Projected from a reference pathway through KEGG orthologs, so not all of it need apply to this organism.
Class: Metabolism > Carbohydrate metabolism

Glycolysis is the process of converting glucose into pyruvate and generating small amounts of ATP (energy) and NADH (reducing power). It is a central pathway that produces important precursor metabolites: six-carbon compounds of glucose-6P and fructose-6P and three-carbon compounds of glycerone-P, glyceraldehyde-3P, glycerate-3P, phosphoenolpyruvate, and pyruvate. Acetyl-CoA, another important precursor metabolite, is produced by oxidative decarboxylation of pyruvate. When the enzyme genes of this pathway are examined in completely sequenced genomes, the reaction steps of three-carbon compounds from glycerone-P to pyruvate form a conserved core module, which is found in almost all organisms and which sometimes contains operon structures in bacterial genomes. Gluconeogenesis is a synthesis pathway of glucose from noncarbohydrate precursors. It is essentially a reversal of glycolysis with minor variations of alternative paths.

Glycolysis (Embden-Meyerhof pathway), glucose => pyruvate (module M00001, complete in this genome):
(1) alpha-D-Glucose => alpha-D-Glucose 6-phosphate. ATP + alpha-D-Glucose <=> ADP + alpha-D-Glucose 6-phosphate (R01786, EC 2.7.1.2). Catalysed by glucokinase: EL88_17085.
(2) alpha-D-Glucose 6-phosphate <=> D-Fructose 6-phosphate (R13199, EC 5.3.1.9). Catalysed by glucose-6-phosphate isomerase: EL88_15440.
(3) D-Fructose 6-phosphate => D-Fructose 1,6-bisphosphate. ATP + D-Fructose 6-phosphate <=> ADP + D-Fructose 1,6-bisphosphate (R00756, EC 2.7.1.11). Catalysed by 6-phosphofructokinase 1: EL88_02820, EL88_17420, EL88_17600; ATP-dependent phosphofructokinase / diphosphate-dependent phosphofructokinase: EL88_24350.
(4) D-Fructose 1,6-bisphosphate <=> Glycerone phosphate + D-Glyceraldehyde 3-phosphate (R01068, EC 4.1.2.13). Catalysed by fructose-bisphosphate aldolase, class II: EL88_19935; fructose-bisphosphate aldolase, class I: EL88_02840, EL88_18555.
(5) Glycerone phosphate <=> D-Glyceraldehyde 3-phosphate. D-Glyceraldehyde 3-phosphate <=> Glycerone phosphate (R01015, EC 5.3.1.1). Catalysed by triosephosphate isomerase (TIM): EL88_21710.
(6) D-Glyceraldehyde 3-phosphate <=> 3-Phospho-D-glyceroyl phosphate. D-Glyceraldehyde 3-phosphate + Orthophosphate + NAD+ <=> 3-Phospho-D-glyceroyl phosphate + NADH + H+ (R01061, EC 1.2.1.12). Catalysed by glyceraldehyde 3-phosphate dehydrogenase (phosphorylating): EL88_10785.
(7) 3-Phospho-D-glyceroyl phosphate <=> 3-Phospho-D-glycerate. ATP + 3-Phospho-D-glycerate <=> ADP + 3-Phospho-D-glyceroyl phosphate (R01512, EC 2.7.2.3). Catalysed by phosphoglycerate kinase: pgk (EL88_03625).
(8) 3-Phospho-D-glycerate <=> 2-Phospho-D-glycerate. 2-Phospho-D-glycerate <=> 3-Phospho-D-glycerate (R01518, EC 5.4.2.11, 5.4.2.12). Catalysed by 2,3-bisphosphoglycerate-dependent phosphoglycerate mutase: gpmA (EL88_02835), gpmA (EL88_18550); 2,3-bisphosphoglycerate-independent phosphoglycerate mutase: EL88_01230; 2,3-bisphosphoglycerate-independent phosphoglycerate mutase: EL88_03240.
(9) 2-Phospho-D-glycerate <=> Phosphoenolpyruvate. 2-Phospho-D-glycerate <=> Phosphoenolpyruvate + H2O (R00658, EC 4.2.1.11). Catalysed by enolase 1/2/3: eno (EL88_06190), eno (EL88_23600).
(10) Phosphoenolpyruvate => Pyruvate. ATP + Pyruvate <=> ADP + Phosphoenolpyruvate (R00200, EC 2.7.1.40). Catalysed by pyruvate kinase: EL88_23860.

Gluconeogenesis, oxaloacetate => fructose-6P (module M00003, complete in this genome):
(1) Oxaloacetate => Phosphoenolpyruvate. ATP + Oxaloacetate <=> ADP + Phosphoenolpyruvate + CO2 (R00341, EC 4.1.1.49). Catalysed by phosphoenolpyruvate carboxykinase (ATP): EL88_24055.
(2) Phosphoenolpyruvate <=> 2-Phospho-D-glycerate. Reaction R00658 (eno), as in step 9 of module M00001.
(3) 2-Phospho-D-glycerate <=> 3-Phospho-D-glycerate. Reaction R01518 (gpmA, EL88_01230, EL88_03240), as in step 8 of module M00001.
(4) 3-Phospho-D-glycerate <=> 3-Phospho-D-glyceroyl phosphate. Reaction R01512 (pgk), as in step 7 of module M00001.
(5) 3-Phospho-D-glyceroyl phosphate <=> D-Glyceraldehyde 3-phosphate. Reaction R01061 (EL88_10785), as in step 6 of module M00001.
(6) D-Glyceraldehyde 3-phosphate <=> Glycerone phosphate. Reaction R01015 (EL88_21710), as in step 5 of module M00001.
(7) Glycerone phosphate + D-Glyceraldehyde 3-phosphate <=> D-Fructose 1,6-bisphosphate. Reaction R01068 (EL88_19935, EL88_02840, EL88_18555), as in step 4 of module M00001.
(8) D-Fructose 1,6-bisphosphate => D-Fructose 6-phosphate. D-Fructose 1,6-bisphosphate + H2O <=> D-Fructose 6-phosphate + Orthophosphate (R00762, EC 3.1.3.11). Catalysed by fructose-1,6-bisphosphatase III: EL88_07565.

Further reactions:
Pyruvate <=> Acetyl-CoA. 2 Reduced ferredoxin + Acetyl-CoA + CO2 + 2 H+ <=> 2 Oxidized ferredoxin + Pyruvate + CoA (R01196, EC 1.2.7.1, 1.2.7.11). Catalysed by 2-oxoglutarate/2-oxoacid ferredoxin oxidoreductase subunit alpha: EL88_04615, EL88_24070; 2-oxoglutarate/2-oxoacid ferredoxin oxidoreductase subunit beta: EL88_04605, EL88_24065; pyruvate-ferredoxin/flavodoxin oxidoreductase: EL88_11870.
Enzyme N6-(dihydrolipoyl)lysine <=> Enzyme N6-(lipoyl)lysine. Enzyme N6-(dihydrolipoyl)lysine + NAD+ <=> Enzyme N6-(lipoyl)lysine + NADH + H+ (R07618, EC 1.8.1.4). Catalysed by dihydrolipoyl dehydrogenase: EL88_03190, EL88_24795.
alpha-D-Glucose <=> beta-D-Glucose (R01602, EC 5.1.3.3). Catalysed by aldose 1-epimerase: EL88_03730, EL88_04675, EL88_04690, EL88_11025, EL88_23005.
beta-D-Glucose => beta-D-Glucose 6-phosphate. ATP + beta-D-Glucose <=> ADP + beta-D-Glucose 6-phosphate (R01600, EC 2.7.1.2). Catalysed by glucokinase: EL88_17085.
alpha-D-Glucose 6-phosphate <=> beta-D-Glucose 6-phosphate (R02739, EC 5.3.1.9). Catalysed by glucose-6-phosphate isomerase: EL88_15440.
alpha-D-Glucose 6-phosphate <=> beta-D-Fructose 6-phosphate (R02740, EC 5.3.1.9). Catalysed by glucose-6-phosphate isomerase: EL88_15440.
D-Fructose 6-phosphate <=> D-Fructose 1,6-bisphosphate. Diphosphate + D-Fructose 6-phosphate <=> Orthophosphate + D-Fructose 1,6-bisphosphate (R00764, EC 2.7.1.90). Catalysed by diphosphate-dependent phosphofructokinase: EL88_04525; ATP-dependent phosphofructokinase / diphosphate-dependent phosphofructokinase: EL88_24350.
Pyruvate <=> Phosphoenolpyruvate. ATP + Pyruvate + Orthophosphate <=> AMP + Phosphoenolpyruvate + Diphosphate (R00206, EC 2.7.9.1). Catalysed by pyruvate, orthophosphate dikinase: EL88_10130.
Acetate => Acetyl-CoA. ATP + Acetate + CoA <=> AMP + Diphosphate + Acetyl-CoA (R00235, EC 6.2.1.1). Catalysed by acetyl-CoA synthetase: EL88_22270.
D-Glucose 1-phosphate => alpha-D-Glucose. D-Glucose 1-phosphate + H2O <=> alpha-D-Glucose + Orthophosphate (R00947, EC 3.1.3.10). Catalysed by glucose-1-phosphatase: EL88_01140.
D-Glucose 1-phosphate <=> alpha-D-Glucose 6-phosphate (R00959, EC 5.4.2.2). Catalysed by phosphoglucomutase: EL88_11995.

Modules complete in this genome:
Glycolysis, core module involving three-carbon compounds (M00002)
Gluconeogenesis, oxaloacetate => fructose-6P (M00003)
Glycolysis (Embden-Meyerhof pathway), glucose => pyruvate (M00001)
Pyruvate oxidation, pyruvate => acetyl-CoA (M00307)
